A KEGG organism pathway
Organism: Salipiger abyssi (Prokaryotes > Bacteria > Alphaproteobacteria > Salipiger)
Derived from the reference map by orthology, which does not show that the pathway is active here.

Reaction sequence 1:
1. 5-Phospho-alpha-D-ribose 1-diphosphate + L-Glutamine => 5-Phosphoribosylamine. 5-Phosphoribosylamine + Diphosphate + L-Glutamate <=> L-Glutamine + 5-Phospho-alpha-D-ribose 1-diphosphate + H2O (R01072, EC 2.4.2.14). Catalysed by amidophosphoribosyltransferase: Ga0080574_TMP4208.
2. 5-Phosphoribosylamine => 5'-Phosphoribosylglycinamide. ATP + 5-Phosphoribosylamine + Glycine <=> ADP + Orthophosphate + 5'-Phosphoribosylglycinamide (R04144, EC 6.3.4.13). Catalysed by phosphoribosylamine---glycine ligase: Ga0080574_TMP4689.
3. 5'-Phosphoribosylglycinamide => 5'-Phosphoribosyl-N-formylglycinamide. 10-Formyltetrahydrofolate + 5'-Phosphoribosylglycinamide <=> Tetrahydrofolate + 5'-Phosphoribosyl-N-formylglycinamide (R04325, EC 2.1.2.2). Catalysed by phosphoribosylglycinamide formyltransferase 1: Ga0080574_TMP4489.
4. 5'-Phosphoribosyl-N-formylglycinamide => 2-(Formamido)-N1-(5'-phosphoribosyl)acetamidine. ATP + 5'-Phosphoribosyl-N-formylglycinamide + L-Glutamine + H2O <=> ADP + Orthophosphate + 2-(Formamido)-N1-(5'-phosphoribosyl)acetamidine + L-Glutamate (R04463, EC 6.3.5.3). Catalysed by phosphoribosylformylglycinamidine synthase subunit PurS: Ga0080574_TMP4184; phosphoribosylformylglycinamidine synthase subunit PurQ / glutaminase: Ga0080574_TMP4185; phosphoribosylformylglycinamidine synthase subunit PurL: Ga0080574_TMP3971.
5. 2-(Formamido)-N1-(5'-phosphoribosyl)acetamidine => Aminoimidazole ribotide. ATP + 2-(Formamido)-N1-(5'-phosphoribosyl)acetamidine <=> ADP + Orthophosphate + Aminoimidazole ribotide (R04208, EC 6.3.3.1). Catalysed by phosphoribosylformylglycinamidine cyclo-ligase: Ga0080574_TMP4490.
6. Aminoimidazole ribotide => 5-Carboxyamino-1-(5-phospho-D-ribosyl)imidazole. ATP + Aminoimidazole ribotide + HCO3- <=> ADP + Orthophosphate + 5-Carboxyamino-1-(5-phospho-D-ribosyl)imidazole (R07404, EC 6.3.4.18). Catalysed by 5-(carboxyamino)imidazole ribonucleotide synthase: Ga0080574_TMP2923.
7. 5-Carboxyamino-1-(5-phospho-D-ribosyl)imidazole <=> 1-(5-Phospho-D-ribosyl)-5-amino-4-imidazolecarboxylate (R07405, EC 5.4.99.18). Catalysed by 5-(carboxyamino)imidazole ribonucleotide mutase: Ga0080574_TMP2922.
8. 1-(5-Phospho-D-ribosyl)-5-amino-4-imidazolecarboxylate <=> 1-(5'-Phosphoribosyl)-5-amino-4-(N-succinocarboxamide)-imidazole. ATP + 1-(5-Phospho-D-ribosyl)-5-amino-4-imidazolecarboxylate + L-Aspartate <=> ADP + Orthophosphate + 1-(5'-Phosphoribosyl)-5-amino-4-(N-succinocarboxamide)-imidazole (R04591, EC 6.3.2.6). Catalysed by phosphoribosylaminoimidazole-succinocarboxamide synthase: Ga0080574_TMP4183.
9. 1-(5'-Phosphoribosyl)-5-amino-4-(N-succinocarboxamide)-imidazole <=> 1-(5'-Phosphoribosyl)-5-amino-4-imidazolecarboxamide. 1-(5'-Phosphoribosyl)-5-amino-4-(N-succinocarboxamide)-imidazole <=> Fumarate + 1-(5'-Phosphoribosyl)-5-amino-4-imidazolecarboxamide (R04559, EC 4.3.2.2). Catalysed by adenylosuccinate lyase: Ga0080574_TMP3032.
10. 1-(5'-Phosphoribosyl)-5-amino-4-imidazolecarboxamide => 1-(5'-Phosphoribosyl)-5-formamido-4-imidazolecarboxamide. 10-Formyltetrahydrofolate + 1-(5'-Phosphoribosyl)-5-amino-4-imidazolecarboxamide <=> Tetrahydrofolate + 1-(5'-Phosphoribosyl)-5-formamido-4-imidazolecarboxamide (R04560, EC 2.1.2.3). Catalysed by phosphoribosylaminoimidazolecarboxamide formyltransferase / IMP cyclohydrolase: Ga0080574_TMP4758.
11. 1-(5'-Phosphoribosyl)-5-formamido-4-imidazolecarboxamide <=> IMP. IMP + H2O <=> 1-(5'-Phosphoribosyl)-5-formamido-4-imidazolecarboxamide (R01127, EC 3.5.4.10). Catalysed by phosphoribosylaminoimidazolecarboxamide formyltransferase / IMP cyclohydrolase: Ga0080574_TMP4758.

Reaction sequence 2 (genes listed for only part of it):
1. AMP => IMP. Reaction R00181. No gene is listed for this step.
2. IMP => Inosine. IMP + H2O <=> Inosine + Orthophosphate (R01126, EC 3.1.3.5). Catalysed by 5'/3'-nucleotidase: 5'-nucleotidase (Ga0080574_TMP4204); 5'-nucleotidase / UDP-sugar diphosphatase: Ga0080574_TMP1754.
3. From the substrate of step 1: AMP => Adenosine. AMP + H2O <=> Adenosine + Orthophosphate (R00183, EC 3.1.3.5). Catalysed by 5'/3'-nucleotidase: 5'-nucleotidase; 5'-nucleotidase / UDP-sugar diphosphatase: Ga0080574_TMP1754.
4. Adenosine => Inosine. Adenosine + H2O <=> Inosine + Ammonia (R01560, EC 3.5.4.4). Catalysed by adenosine deaminase: Ga0080574_TMP1432; purine-nucleoside/S-methyl-5'-thioadenosine phosphorylase / adenosine deaminase: Ga0080574_TMP1498.
5. Inosine <=> Hypoxanthine. Inosine + Orthophosphate <=> Hypoxanthine + alpha-D-Ribose 1-phosphate (R01863, EC 2.4.2.1). Catalysed by purine-nucleoside phosphorylase: Ga0080574_TMP3166; purine-nucleoside/S-methyl-5'-thioadenosine phosphorylase / adenosine deaminase: Ga0080574_TMP1498.
6. Hypoxanthine => Xanthine. Hypoxanthine + NAD+ + H2O <=> Xanthine + NADH + H+ (R01768, EC 1.17.1.4). Catalysed by xanthine dehydrogenase small subunit: Ga0080574_TMP3240; xanthine dehydrogenase large subunit: Ga0080574_TMP3241.
7. Xanthine => Urate. Xanthine + NAD+ + H2O <=> Urate + NADH + H+ (R02103, EC 1.17.1.4). Catalysed by xanthine dehydrogenase small subunit: Ga0080574_TMP3240; xanthine dehydrogenase large subunit: Ga0080574_TMP3241.

Reaction sequence 3:
1. IMP => Xanthosine 5'-phosphate. IMP + NAD+ + H2O <=> Xanthosine 5'-phosphate + NADH + H+ (R01130, EC 1.1.1.205). Catalysed by IMP dehydrogenase: Ga0080574_TMP4507.
2. Xanthosine 5'-phosphate => GMP. ATP + Xanthosine 5'-phosphate + Ammonia <=> AMP + Diphosphate + GMP (R01230, EC 6.3.5.2). Catalysed by GMP synthase (glutamine-hydrolysing): Ga0080574_TMP4420, Ga0080574_TMP4706. Alternatively: ATP + Xanthosine 5'-phosphate + L-Glutamine + H2O <=> AMP + Diphosphate + GMP + L-Glutamate (R01231, EC 6.3.5.2). Catalysed by GMP synthase (glutamine-hydrolysing): Ga0080574_TMP4420, Ga0080574_TMP4706.
3. GMP <=> GDP. ATP + GMP <=> ADP + GDP (R00332, EC 2.7.4.8). Catalysed by guanylate kinase: Ga0080574_TMP4355.
4. GDP <=> GTP. ATP + GDP <=> ADP + GTP (R00330, EC 2.7.4.6). Catalysed by nucleoside-diphosphate kinase: Ga0080574_TMP4103.

Reaction sequence 4:
1. IMP => N6-(1,2-Dicarboxyethyl)-AMP. GTP + IMP + L-Aspartate <=> GDP + Orthophosphate + N6-(1,2-Dicarboxyethyl)-AMP (R01135, EC 6.3.4.4). Catalysed by adenylosuccinate synthase: Ga0080574_TMP1113.
2. N6-(1,2-Dicarboxyethyl)-AMP => AMP. N6-(1,2-Dicarboxyethyl)-AMP <=> Fumarate + AMP (R01083, EC 4.3.2.2). Catalysed by adenylosuccinate lyase: Ga0080574_TMP3032.
3. AMP <=> ADP. ATP + AMP <=> 2 ADP (R00127, EC 2.7.4.3). Catalysed by adenylate kinase: Ga0080574_TMP1504, Ga0080574_TMP3657.
4. ADP <=> ATP. ATP + NDP <=> ADP + Nucleoside triphosphate (R00331, EC 2.7.4.6). Catalysed by nucleoside-diphosphate kinase: Ga0080574_TMP4103.

Reaction sequence 5:
1. ADP => dADP. dADP + Thioredoxin disulfide + H2O <=> Thioredoxin + ADP (R02017, EC 1.17.4.1). Catalysed by ribonucleoside-diphosphate reductase alpha chain: Ga0080574_TMP3249, Ga0080574_TMP3723, Ga0080574_TMP4331; ribonucleoside-diphosphate reductase beta chain: Ga0080574_TMP3724.
2. dADP <=> dATP. ATP + dADP <=> ADP + dATP (R01137, EC 2.7.4.6). Catalysed by nucleoside-diphosphate kinase: Ga0080574_TMP4103.
3. New starting compound: GDP => dGDP. dGDP + Thioredoxin disulfide + H2O <=> GDP + Thioredoxin (R02019, EC 1.17.4.1). Catalysed by ribonucleoside-diphosphate reductase alpha chain: Ga0080574_TMP3249, Ga0080574_TMP3723, Ga0080574_TMP4331; ribonucleoside-diphosphate reductase beta chain: Ga0080574_TMP3724.
4. dGDP <=> dGTP. ATP + dGDP <=> ADP + dGTP (R01857, EC 2.7.4.6). Catalysed by nucleoside-diphosphate kinase: Ga0080574_TMP4103.
5. New starting compound: CDP => dCDP. dCDP + Thioredoxin disulfide + H2O <=> Thioredoxin + CDP (R02024, EC 1.17.4.1). Catalysed by ribonucleoside-diphosphate reductase alpha chain: Ga0080574_TMP3249, Ga0080574_TMP3723, Ga0080574_TMP4331; ribonucleoside-diphosphate reductase beta chain: Ga0080574_TMP3724.
6. dCDP => dCTP. ATP + dCDP <=> ADP + dCTP (R02326, EC 2.7.4.6). Catalysed by nucleoside-diphosphate kinase: Ga0080574_TMP4103.
7. New starting compound: UDP => dUDP. dUDP + Thioredoxin disulfide + H2O <=> Thioredoxin + UDP (R02018, EC 1.17.4.1). Catalysed by ribonucleoside-diphosphate reductase alpha chain: Ga0080574_TMP3249, Ga0080574_TMP3723, Ga0080574_TMP4331; ribonucleoside-diphosphate reductase beta chain: Ga0080574_TMP3724.
8. dUDP => dUTP. ATP + dUDP <=> ADP + dUTP (R02331, EC 2.7.4.6). Catalysed by nucleoside-diphosphate kinase: Ga0080574_TMP4103.

Reaction sequence 6:
1. GMP => Guanosine. GMP + H2O <=> Guanosine + Orthophosphate (R01227, EC 3.1.3.5). Catalysed by 5'/3'-nucleotidase: 5'-nucleotidase; 5'-nucleotidase / UDP-sugar diphosphatase: Ga0080574_TMP1754.
2. Guanosine <=> Guanine. Guanosine + Orthophosphate <=> Guanine + alpha-D-Ribose 1-phosphate (R02147, EC 2.4.2.1). Catalysed by purine-nucleoside phosphorylase: Ga0080574_TMP3166; purine-nucleoside/S-methyl-5'-thioadenosine phosphorylase / adenosine deaminase: Ga0080574_TMP1498.
3. Guanine => Xanthine. Guanine + H2O <=> Xanthine + Ammonia (R01676, EC 3.5.4.3). Catalysed by guanine deaminase: Ga0080574_TMP4694.
4. Xanthine => Urate. Reaction R02103 (Ga0080574_TMP3240, Ga0080574_TMP3241), as in step 7 of reaction sequence 2.

Reaction sequence 7 (genes listed for only part of it):
1. Xanthine => Urate. Reaction R02103 (Ga0080574_TMP3240, Ga0080574_TMP3241), as in step 7 of reaction sequence 2.
2. Urate => 5-Hydroxyisourate. Urate + NADH + H+ + Oxygen <=> 5-Hydroxyisourate + NAD+ + H2O (R09514, EC 1.14.13.113). Catalysed by FAD-dependent urate hydroxylase: Ga0080574_TMP2577, Ga0080574_TMP4529.
3. 5-Hydroxyisourate => 5-Hydroxy-2-oxo-4-ureido-2,5-dihydro-1H-imidazole-5-carboxylate. 5-Hydroxyisourate + H2O <=> 5-Hydroxy-2-oxo-4-ureido-2,5-dihydro-1H-imidazole-5-carboxylate (R06601, EC 3.5.2.17). Catalysed by 5-hydroxyisourate hydrolase: Ga0080574_TMP2696.
4. 5-Hydroxy-2-oxo-4-ureido-2,5-dihydro-1H-imidazole-5-carboxylate => (S)-Allantoin. Reaction R06604. No gene is listed for this step.
5. (S)-Allantoin <=> Allantoate. (S)-Allantoin + H2O <=> Allantoate (R02425, EC 3.5.2.5). Catalysed by allantoinase: Ga0080574_TMP2697.
6. Allantoate <=> Urea. Allantoate + H2O <=> (S)-Ureidoglycolate + Urea (R02422, EC 3.5.3.4). Catalysed by allantoicase: Ga0080574_TMP2698.

Further reactions:
  D-Ribose 5-phosphate => 5-Phospho-alpha-D-ribose 1-diphosphate. ATP + D-Ribose 5-phosphate <=> AMP + 5-Phospho-alpha-D-ribose 1-diphosphate (R01049, EC 2.7.6.1). Catalysed by ribose-phosphate pyrophosphokinase: Ga0080574_TMP2480.
  1-(5'-Phosphoribosyl)-5-amino-4-imidazolecarboxamide <=> 5-Amino-4-imidazolecarboxyamide. 1-(5'-Phosphoribosyl)-5-amino-4-imidazolecarboxamide + Diphosphate <=> 5-Amino-4-imidazolecarboxyamide + 5-Phospho-alpha-D-ribose 1-diphosphate (R04378, EC 2.4.2.7). Catalysed by adenine phosphoribosyltransferase: Ga0080574_TMP1211.
  AMP => Adenine. AMP + H2O <=> Adenine + D-Ribose 5-phosphate (R00182, EC 3.2.2.4). Catalysed by AMP nucleosidase: Ga0080574_TMP3118.
  Adenine => Hypoxanthine. Adenine + H2O <=> Hypoxanthine + Ammonia (R01244, EC 3.5.4.2). Catalysed by adenine deaminase: Ga0080574_TMP1641, Ga0080574_TMP2510.
  Hypoxanthine => IMP. IMP + Diphosphate <=> Hypoxanthine + 5-Phospho-alpha-D-ribose 1-diphosphate (R01132, EC 2.4.2.8). Catalysed by hypoxanthine phosphoribosyltransferase: Ga0080574_TMP4028.
  Adenine <=> Deoxyadenosine. Deoxyadenosine + Orthophosphate <=> Adenine + 2-Deoxy-D-ribose 1-phosphate (R02557, EC 2.4.2.1). Catalysed by purine-nucleoside phosphorylase: Ga0080574_TMP3166.
  dAMP <=> dADP. ATP + dAMP <=> ADP + dADP (R01547, EC 2.7.4.3). Catalysed by adenylate kinase: Ga0080574_TMP1504, Ga0080574_TMP3657.
  dAMP <=> Deoxyadenosine. dAMP + H2O <=> Deoxyadenosine + Orthophosphate (R02088, EC 3.1.3.5, 3.1.3.89). Catalysed by 5'/3'-nucleotidase: 5'-nucleotidase; 5'-nucleotidase: Ga0080574_TMP2211; 5'-nucleotidase / UDP-sugar diphosphatase: Ga0080574_TMP1754.
  Deoxyadenosine => Deoxyinosine. Deoxyadenosine + H2O <=> Deoxyinosine + Ammonia (R02556, EC 3.5.4.4). Catalysed by adenosine deaminase: Ga0080574_TMP1432.
  Deoxyinosine <=> Hypoxanthine. Deoxyinosine + Orthophosphate <=> Hypoxanthine + 2-Deoxy-D-ribose 1-phosphate (R02748, EC 2.4.2.1). Catalysed by purine-nucleoside phosphorylase: Ga0080574_TMP3166.
  AMP <=> Adenine. AMP + Diphosphate <=> Adenine + 5-Phospho-alpha-D-ribose 1-diphosphate (R00190, EC 2.4.2.7). Catalysed by adenine phosphoribosyltransferase: Ga0080574_TMP1211.
  Adenosine <=> Adenine. Adenosine + Orthophosphate <=> Adenine + alpha-D-Ribose 1-phosphate (R01561, EC 2.4.2.1). Catalysed by purine-nucleoside phosphorylase: Ga0080574_TMP3166; purine-nucleoside/S-methyl-5'-thioadenosine phosphorylase / adenosine deaminase: Ga0080574_TMP1498.
  Xanthine => Xanthosine 5'-phosphate. Xanthosine 5'-phosphate + Diphosphate <=> Xanthine + 5-Phospho-alpha-D-ribose 1-diphosphate (R02142, EC 2.4.2.22, 2.4.2.8). Catalysed by hypoxanthine phosphoribosyltransferase: Ga0080574_TMP4028; xanthine phosphoribosyltransferase: Ga0080574_TMP4325.
  Xanthosine 5'-phosphate => Xanthosine. Xanthosine 5'-phosphate + H2O <=> Xanthosine + Orthophosphate (R02719, EC 3.1.3.5). Catalysed by 5'/3'-nucleotidase: 5'-nucleotidase; 5'-nucleotidase / UDP-sugar diphosphatase: Ga0080574_TMP1754.
  Xanthosine <=> Xanthine. Xanthosine + Orthophosphate <=> Xanthine + alpha-D-Ribose 1-phosphate (R02297, EC 2.4.2.1). Catalysed by purine-nucleoside phosphorylase: Ga0080574_TMP3166.
  (S)-Allantoin <=> (R)(-)-Allantoin (R03925, EC 5.1.99.3). Catalysed by allantoin racemase: Ga0080574_TMP2589, Ga0080574_TMP3288.
  (S)-Ureidoglycine => (S)-Ureidoglycolate. (S)-Ureidoglycine + H2O <=> (S)-Ureidoglycolate + Ammonia (R05554, EC 3.5.3.26). Catalysed by (S)-ureidoglycine aminohydrolase: Ga0080574_TMP2594.
  (S)-Ureidoglycolate <=> Urea + Glyoxylate. (S)-Ureidoglycolate <=> Glyoxylate + Urea (R00776, EC 4.3.2.3). Catalysed by ureidoglycolate lyase: Ga0080574_TMP2699.
  Urea => HCO3- + Ammonia. Urea + 2 H2O <=> HCO3- + 2 Ammonia (R13420, EC 3.5.1.5). Catalysed by urease subunit alpha: Ga0080574_TMP3351; urease subunit beta: Ga0080574_TMP3346; urease subunit gamma: Ga0080574_TMP3344.
  ATP => AMP. ATP + H2O <=> AMP + Diphosphate (R00087, EC 3.6.1.9). Catalysed by nucleoside triphosphate diphosphatase: Ga0080574_TMP4226.
  3',5'-Cyclic AMP => AMP. 3',5'-Cyclic AMP + H2O <=> AMP (R00191, EC 3.1.4.53). Catalysed by 3',5'-cyclic-AMP phosphodiesterase: Ga0080574_TMP4479.
  Guanine => GMP. GMP + Diphosphate <=> Guanine + 5-Phospho-alpha-D-ribose 1-diphosphate (R01229, EC 2.4.2.22, 2.4.2.8). Catalysed by hypoxanthine phosphoribosyltransferase: Ga0080574_TMP4028; xanthine phosphoribosyltransferase: Ga0080574_TMP4325.
  dGTP => dGMP. dGTP + H2O <=> dGMP + Diphosphate (R01855, EC 3.6.1.-). Catalysed by XTP/dITP diphosphohydrolase: Ga0080574_TMP2286.
  dGMP <=> Deoxyguanosine. dGMP + H2O <=> Deoxyguanosine + Orthophosphate (R01968, EC 3.1.3.5, 3.1.3.89). Catalysed by 5'/3'-nucleotidase: 5'-nucleotidase; 5'-nucleotidase: Ga0080574_TMP2211; 5'-nucleotidase / UDP-sugar diphosphatase: Ga0080574_TMP1754.
  dGMP <=> dGDP. ATP + dGMP <=> ADP + dGDP (R02090, EC 2.7.4.8). Catalysed by guanylate kinase: Ga0080574_TMP4355.
  N6-Succino-2-amino-2'-deoxyadenylate => dZMP. N6-Succino-2-amino-2'-deoxyadenylate <=> dZMP + Fumarate (R12851, EC 4.3.2.2). Catalysed by adenylosuccinate lyase: Ga0080574_TMP3032.
  dZMP => dZDP. dZMP + ATP <=> dZDP + ADP (R12852, EC 2.7.4.8). Catalysed by guanylate kinase: Ga0080574_TMP4355.
  dZDP => dZTP. dZDP + ATP <=> dZTP + ADP (R12853, EC 2.7.4.6). Catalysed by nucleoside-diphosphate kinase: Ga0080574_TMP4103.
  Deoxyguanosine <=> Guanine. Deoxyguanosine + Orthophosphate <=> Guanine + 2-Deoxy-D-ribose 1-phosphate (R01969, EC 2.4.2.1). Catalysed by purine-nucleoside phosphorylase: Ga0080574_TMP3166.
  dGTP => Deoxyguanosine. dGTP + H2O <=> Deoxyguanosine + Triphosphate (R01856, EC 3.1.5.1). Catalysed by dGTPase: Ga0080574_TMP3986.
  GTP => GMP. GTP + H2O <=> GMP + Diphosphate (R00426, EC 3.6.1.9). Catalysed by nucleoside triphosphate diphosphatase: Ga0080574_TMP4226.
  GTP => Guanosine 3'-diphosphate 5'-triphosphate. ATP + GTP <=> AMP + Guanosine 3'-diphosphate 5'-triphosphate (R00429, EC 2.7.6.5). Catalysed by GTP diphosphokinase / guanosine-3',5'-bis(diphosphate) 3'-diphosphatase: Ga0080574_TMP4682.
  Guanosine 3'-diphosphate 5'-triphosphate <=> Guanosine 3',5'-bis(diphosphate). Guanosine 3'-diphosphate 5'-triphosphate + H2O <=> Guanosine 3',5'-bis(diphosphate) + Orthophosphate (R03409, EC 3.6.1.11, 3.6.1.40). Catalysed by exopolyphosphatase / guanosine-5'-triphosphate,3'-diphosphate pyrophosphatase: Ga0080574_TMP1302, Ga0080574_TMP4296.
  Guanosine 3',5'-bis(diphosphate) <=> GDP. Guanosine 3',5'-bis(diphosphate) + H2O <=> GDP + Diphosphate (R00336, EC 3.1.7.2). Catalysed by GTP diphosphokinase / guanosine-3',5'-bis(diphosphate) 3'-diphosphatase: Ga0080574_TMP4682.
  IDP <=> ITP. ATP + IDP <=> ADP + ITP (R00722, EC 2.7.4.6). Catalysed by nucleoside-diphosphate kinase: Ga0080574_TMP4103.
  ITP => IMP. ITP + H2O <=> IMP + Diphosphate (R00720, EC 3.6.1.66). Catalysed by XTP/dITP diphosphohydrolase: Ga0080574_TMP2286; nucleoside triphosphate diphosphatase: Ga0080574_TMP4226.
  ADP-ribose => D-Ribose 5-phosphate. ADP-ribose + H2O <=> AMP + D-Ribose 5-phosphate (R01054, EC 3.6.1.13, 3.6.1.-). Catalysed by ADP-ribose diphosphatase: Ga0080574_TMP4131.
  alpha-D-Ribose 1-phosphate <=> D-Ribose 5-phosphate (R01057, EC 5.4.2.2, 5.4.2.7). Catalysed by phosphoglucomutase: Ga0080574_TMP4457; phosphopentomutase: Ga0080574_TMP1433.
  XTP => Xanthosine 5'-phosphate. XTP + H2O <=> Xanthosine 5'-phosphate + Diphosphate (R02720, EC 3.6.1.66). Catalysed by XTP/dITP diphosphohydrolase: Ga0080574_TMP2286.
  dIDP <=> dITP. ATP + dIDP <=> ADP + dITP (R03530, EC 2.7.4.6). Catalysed by nucleoside-diphosphate kinase: Ga0080574_TMP4103.
  dITP => 2'-Deoxyinosine 5'-phosphate. dITP + H2O <=> 2'-Deoxyinosine 5'-phosphate + Diphosphate (R03531, EC 3.6.1.66). Catalysed by XTP/dITP diphosphohydrolase: Ga0080574_TMP2286.
  2',3'-Cyclic AMP => 3'-AMP. 2',3'-Cyclic AMP + H2O <=> 3'-AMP (R03537, EC 3.1.4.16). Catalysed by 2',3'-cyclic-nucleotide 2'-phosphodiesterase / 3'-nucleotidase: Ga0080574_TMP3462; 2',3'-cyclic-nucleotide 2'-phosphodiesterase: Ga0080574_TMP4708.
  3'-AMP => Adenosine. 3'-AMP + H2O <=> Adenosine + Orthophosphate (R01562, EC 3.1.3.6). Catalysed by 2',3'-cyclic-nucleotide 2'-phosphodiesterase / 3'-nucleotidase: Ga0080574_TMP3462; 5'/3'-nucleotidase: 5'-nucleotidase.
  2',3'-Cyclic GMP => Guanosine 3'-phosphate. 2',3'-Cyclic GMP + H2O <=> Guanosine 3'-phosphate (R05135, EC 3.1.4.16). Catalysed by 2',3'-cyclic-nucleotide 2'-phosphodiesterase / 3'-nucleotidase: Ga0080574_TMP3462; 2',3'-cyclic-nucleotide 2'-phosphodiesterase: Ga0080574_TMP4708.
  Guanosine 3'-phosphate => Guanosine. Guanosine 3'-phosphate + H2O <=> Guanosine + Orthophosphate (R02148, EC 3.1.3.6). Catalysed by 2',3'-cyclic-nucleotide 2'-phosphodiesterase / 3'-nucleotidase: Ga0080574_TMP3462; 5'/3'-nucleotidase: 5'-nucleotidase.
  Sulfate => Adenylyl sulfate. ATP + Sulfate <=> Diphosphate + Adenylyl sulfate (R00529, EC 2.7.7.4). Catalysed by sulfate adenylyltransferase: Ga0080574_TMP1493.

Compounds on the reference map, across all species:
ATP; ADP; CO2; Ammonia; AMP; GDP; Glycine; DNA; GTP; RNA; Glyoxylate; 3'-Phosphoadenylyl sulfate; Adenosine 3',5'-bisphosphate; Sulfate; L-Glutamine; ITP; Urea; IDP; D-Ribose 5-phosphate; 5-Phospho-alpha-D-ribose 1-diphosphate; IMP; dATP; GMP; Adenine; Carbamoyl phosphate; dADP; Oxalate; Adenosine; Adenylyl sulfate; Guanine; Hypoxanthine; dGTP; HCO3-; Inosine; ADP-ribose; Deoxyguanosine; dAMP; dGDP; dGMP; Urate; Xanthine; Guanosine; Allantoate; Deoxyadenosine; 3',5'-Cyclic AMP; (S)-Ureidoglycolate; alpha-D-Ribose 1-phosphate; Xanthosine 5'-phosphate; XTP; Oxalureate; 3',5'-Cyclic GMP; Guanosine 3',5'-bis(diphosphate); P1,P4-Bis(5'-adenosyl)tetraphosphate; P1,P4-Bis(5'-guanosyl) tetraphosphate; dIDP; dITP; 3'-AMP; Oxamate; Xanthosine; (S)-Ureidoglycine; (R)(-)-Allantoin; (S)-Allantoin; 2',3'-Cyclic AMP; N-Formiminoglycine; 5-Phosphoribosylamine; Aminoimidazole ribotide; Adenosine tetraphosphate; Inosine 5'-tetraphosphate; N6-(1,2-Dicarboxyethyl)-AMP; 5'-Phosphoribosylglycinamide; 5-Amino-4-imidazolecarboxyamide; 5'-Phosphoribosyl-N-formylglycinamide; P1,P4-Bis(5'-xanthosyl) tetraphosphate; Guanosine 3'-diphosphate 5'-triphosphate; 2-(Formamido)-N1-(5'-phosphoribosyl)acetamidine; 1-(5'-Phosphoribosyl)-5-amino-4-imidazolecarboxamide; 1-(5'-Phosphoribosyl)-5-formamido-4-imidazolecarboxamide; 1-(5-Phospho-D-ribosyl)-5-amino-4-imidazolecarboxylate; 1-(5'-Phosphoribosyl)-5-amino-4-(N-succinocarboxamide)-imidazole; 5-Aminoimidazole; Deoxyinosine; Urate-3-ribonucleoside; 5-Ureido-4-imidazole carboxylate; 5-Amino-4-imidazole carboxylate; Acetyl adenylate; Guanosine 3'-phosphate; 2',3'-Cyclic GMP; Imidazolone; 2'-Deoxyinosine 5'-phosphate; P1,P3-Bis(5'-adenosyl) triphosphate; 5'-Benzoylphosphoadenosine; 5'-Butyrylphosphoinosine; 5-Hydroxyisourate; 5-Hydroxy-2-oxo-4-ureido-2,5-dihydro-1H-imidazole-5-carboxylate; 5-Carboxyamino-1-(5-phospho-D-ribosyl)imidazole; N6-Succino-2-amino-2'-deoxyadenylate; dZMP; dZDP; dZTP; 8-Hydroxyadenine; 2,8-Dihydroxyadenine

Name of this pathway: Purine metabolism - Salipiger abyssi
KEGG pathway paby00230
Class: Metabolism > Nucleotide metabolism

Modules complete in this genome:
  De novo purine biosynthesis, PRPP + glutamine => IMP (M00048)
  Adenine ribonucleotide biosynthesis, IMP => ADP,ATP (M00049)
  Guanine ribonucleotide biosynthesis, IMP => GDP,GTP (M00050)
  Deoxyribonucleotide biosynthesis, ADP/GDP/CDP/UDP => dATP/dGTP/dCTP/dUTP (M00053)
  PRPP biosynthesis, ribose-5P => PRPP (M00005)
  Guanine ribonucleotide degradation, GMP => Urate (M00959)
  Adenine ribonucleotide degradation, AMP => Urate (M00958)

Related pathways:
  Pentose phosphate pathway; Arginine biosynthesis; Alanine, aspartate and glutamate metabolism; Glycine, serine and threonine metabolism; Histidine metabolism; Glyoxylate and dicarboxylate metabolism; Thiamine metabolism; Riboflavin metabolism; Folate biosynthesis
